A KEGG organism pathway
Organism: Anopheles maculipalpis (Eukaryotes > Animals > Insects > Diptera)
Derived from the reference map by orthology, which does not show that the pathway is active here.
Only part of this genome's gene assignments is listed here.

Reaction sequence 1 (genes listed for only part of it):
(1) L-Methionine => S-Adenosyl-L-methionine. Orthophosphate + Diphosphate + S-Adenosyl-L-methionine <=> ATP + L-Methionine + H2O (R00177, EC 2.5.1.6). Catalysed by S-adenosylmethionine synthetase: Sam-S (126564793).
(2) S-Adenosyl-L-methionine => S-Adenosyl-L-homocysteine. Reaction R04858.
(3) S-Adenosyl-L-homocysteine => L-Homocysteine. S-Adenosyl-L-homocysteine + H2O <=> Adenosine + L-Homocysteine (R00192, EC 3.13.2.1). Catalysed by adenosylhomocysteinase: 126557734, Ahcy (126557956).
(4) L-Serine + L-Homocysteine => L-Cystathionine. L-Serine + L-Homocysteine <=> L-Cystathionine + H2O (R01290, EC 4.2.1.22). Catalysed by cystathionine beta-synthase: 126557027.

Reaction sequence 2 (genes listed for only part of it):
(1) L-Methionine => S-Adenosyl-L-methionine. Reaction R00177 (Sam-S), as in step 1 of reaction sequence 1.
(2) S-Adenosyl-L-methionine => S-Adenosylmethioninamine. S-Adenosyl-L-methionine + H+ <=> S-Adenosylmethioninamine + CO2 (R00178, EC 4.1.1.50). Catalysed by S-adenosylmethionine decarboxylase: SamDC (126564820).
(3) S-Adenosylmethioninamine => 5'-Methylthioadenosine. S-Adenosylmethioninamine + Putrescine <=> 5'-Methylthioadenosine + Spermidine (R01920, EC 2.5.1.16). Catalysed by spermidine synthase: SpdS (126568406).
(4) 5'-Methylthioadenosine => 5-Methylthio-D-ribose. Reaction R01401.
(5) 5-Methylthio-D-ribose => S-Methyl-5-thio-D-ribose 1-phosphate. Reaction R04143.
Alternative to steps 4-5: 5'-Methylthioadenosine => S-Methyl-5-thio-D-ribose 1-phosphate. 5'-Methylthioadenosine + Orthophosphate <=> Adenine + S-Methyl-5-thio-D-ribose 1-phosphate (R01402, EC 2.4.2.28). Catalysed by 5'-methylthioadenosine phosphorylase: 126562779.
(6) S-Methyl-5-thio-D-ribose 1-phosphate <=> S-Methyl-5-thio-D-ribulose 1-phosphate (R04420, EC 5.3.1.23). Catalysed by methylthioribose-1-phosphate isomerase: 126558448.
(7) S-Methyl-5-thio-D-ribulose 1-phosphate => 2,3-Diketo-5-methylthiopentyl-1-phosphate. S-Methyl-5-thio-D-ribulose 1-phosphate <=> 2,3-Diketo-5-methylthiopentyl-1-phosphate + H2O (R07392, EC 4.2.1.109). Catalysed by methylthioribulose-1-phosphate dehydratase: 126560049.
(8) 2,3-Diketo-5-methylthiopentyl-1-phosphate => 2-Hydroxy-3-keto-5-methylthiopentenyl-1-phosphate. Reaction R07393.
(9) 2-Hydroxy-3-keto-5-methylthiopentenyl-1-phosphate => 1,2-Dihydroxy-5-(methylthio)pent-1-en-3-one. Reaction R07394.
(10) 1,2-Dihydroxy-5-(methylthio)pent-1-en-3-one => 4-Methylthio-2-oxobutanoic acid. 1,2-Dihydroxy-5-(methylthio)pent-1-en-3-one + Oxygen <=> 4-Methylthio-2-oxobutanoic acid + Formate (R07364, EC 1.13.11.54). Catalysed by 1,2-dihydroxy-3-keto-5-methylthiopentene dioxygenase: Adi1 (126563470).
(11) 4-Methylthio-2-oxobutanoic acid => L-Methionine. 4-Methylthio-2-oxobutanoic acid + L-Glutamate <=> L-Methionine + 2-Oxoglutarate (R07396, EC 2.6.1.5). Catalysed by tyrosine aminotransferase: Tat (126557786).

Further reactions:
L-Cystathionine => L-Homocysteine. L-Cystathionine + H2O <=> L-Homocysteine + Ammonia + Pyruvate (R01286, EC 4.4.1.13). Catalysed by kynurenine---oxoglutarate transaminase / cysteine-S-conjugate beta-lyase / glutamine---phenylpyruvate transaminase: Kyat (126568202).
L-Cystathionine <=> L-Cysteine. L-Cystathionine + H2O <=> L-Cysteine + Ammonia + 2-Oxobutanoate (R01001, EC 4.4.1.1). Catalysed by cystathionine gamma-lyase: Cth (126568501).
S-Adenosyl-L-methionine => S-Adenosyl-L-homocysteine. S-Adenosyl-L-methionine + Glycine <=> S-Adenosyl-L-homocysteine + Sarcosine (R00367, EC 2.1.1.20). Catalysed by glycine N-methyltransferase: 126558703.
S-Adenosylmethioninamine => 5'-Methylthioadenosine. S-Adenosylmethioninamine + Spermidine <=> 5'-Methylthioadenosine + Spermine (R02869, EC 2.5.1.22). Catalysed by spermine synthase: Sms (126562479).
1,2-Dihydroxy-5-(methylthio)pent-1-en-3-one => 3-(Methylthio)propanoate. 1,2-Dihydroxy-5-(methylthio)pent-1-en-3-one + Oxygen <=> 3-(Methylthio)propanoate + Formate + CO (R07363, EC 1.13.11.53). Catalysed by 1,2-dihydroxy-3-keto-5-methylthiopentene dioxygenase: Adi1.
L-Homocysteine => L-Methionine. S-Methyl-L-methionine + L-Homocysteine <=> 2 L-Methionine (R11063, EC 2.1.1.10). Catalysed by homocysteine S-methyltransferase: 126565037.
2-Oxobutanoate <=> (S)-2-Aminobutanoate. (S)-2-Aminobutanoate + 2-Oxoglutarate <=> 2-Oxobutanoate + L-Glutamate (R10991, EC 2.6.1.42). Catalysed by branched-chain amino acid aminotransferase: Bcat (126557810).
(S)-2-Aminobutanoate => gamma-L-Glutamyl-L-2-aminobutyrate. ATP + L-Glutamate + (S)-2-Aminobutanoate <=> ADP + Orthophosphate + gamma-L-Glutamyl-L-2-aminobutyrate (R10993, EC 6.3.2.2). Catalysed by glutamate---cysteine ligase catalytic subunit: Gclc (126557348); glutamate---cysteine ligase regulatory subunit: Gclm (126568411).
gamma-L-Glutamyl-L-2-aminobutyrate => Ophthalmate. ATP + gamma-L-Glutamyl-L-2-aminobutyrate + Glycine <=> ADP + Orthophosphate + Ophthalmate (R10994, EC 6.3.2.3). Catalysed by glutathione synthase: 126557607.
2-Oxobutanoate <=> (S)-2-Aminobutanoate. L-Alanine + 2-Oxobutanoate <=> Pyruvate + (S)-2-Aminobutanoate (R10992, EC 2.6.1.44). Catalysed by alanine-glyoxylate transaminase / (R)-3-amino-2-methylpropionate-pyruvate transaminase: 126568174.
L-Cysteine <=> Pyruvate. L-Cysteine + H2O <=> Hydrogen sulfide + Pyruvate + Ammonia (R00782, EC 4.4.1.1, 4.4.1.13). Catalysed by kynurenine---oxoglutarate transaminase / cysteine-S-conjugate beta-lyase / glutamine---phenylpyruvate transaminase: Kyat; cystathionine gamma-lyase: Cth.
L-Cysteine => 3-Sulfino-L-alanine. L-Cysteine + Oxygen <=> 3-Sulfino-L-alanine (R00893, EC 1.13.11.20). Catalysed by cysteine dioxygenase: 126562831.
3-Sulfino-L-alanine => 3-Sulfinylpyruvate. 3-Sulfino-L-alanine + 2-Oxoglutarate <=> 3-Sulfinylpyruvate + L-Glutamate (R02619, EC 2.6.1.1). Catalysed by aspartate aminotransferase, cytoplasmic: Got1 (126558194); aspartate aminotransferase, mitochondrial: Got2 (126564720).
Mercaptopyruvate => 3-Mercaptolactate. 3-Mercaptolactate + NAD+ <=> Mercaptopyruvate + NADH + H+ (R03104, EC 1.1.1.27). Catalysed by L-lactate dehydrogenase: 126562572.
L-Cysteine <=> Mercaptopyruvate. L-Cysteine + 2-Oxoglutarate <=> Mercaptopyruvate + Glutamate (R00896, EC 2.6.1.1). Catalysed by aspartate aminotransferase, cytoplasmic: Got1; aspartate aminotransferase, mitochondrial: Got2.
L-Cysteate <=> 3-Sulfopyruvate. L-Cysteate + 2-Oxoglutarate <=> 3-Sulfopyruvate + L-Glutamate (R02433, EC 2.6.1.1). Catalysed by aspartate aminotransferase, cytoplasmic: Got1; aspartate aminotransferase, mitochondrial: Got2.
L-Cystine => Thiocysteine. L-Cystine + H2O <=> Pyruvate + Ammonia + Thiocysteine (R02408, EC 4.4.1.1, 4.4.1.13). Catalysed by kynurenine---oxoglutarate transaminase / cysteine-S-conjugate beta-lyase / glutamine---phenylpyruvate transaminase: Kyat; cystathionine gamma-lyase: Cth.
O-Phospho-L-serine <=> 3-Phosphonooxypyruvate. O-Phospho-L-serine + 2-Oxoglutarate <=> 3-Phosphonooxypyruvate + L-Glutamate (R04173, EC 2.6.1.52). Catalysed by phosphoserine aminotransferase: 126558376.
3-Phosphonooxypyruvate <=> 3-Phospho-D-glycerate. 3-Phospho-D-glycerate + NAD+ <=> 3-Phosphonooxypyruvate + NADH + H+ (R01513, EC 1.1.1.95). Catalysed by D-3-phosphoglycerate dehydrogenase / 2-oxoglutarate reductase: 126564970.
(2R)-3-Sulfolactate <=> 3-Sulfopyruvate. (2R)-3-Sulfolactate + NAD+ <=> 3-Sulfopyruvate + NADH + H+ (R07136, EC 1.1.1.37). Catalysed by malate dehydrogenase: Mdh1 (126565006); malate dehydrogenase: Mdh2 (126558498).

The pathway described above: Cysteine and methionine metabolism - Anopheles maculipalpis
KEGG pathway amap00270
Class: Metabolism > Amino acid metabolism

Cysteine and methionine are sulfur-containing amino acids. Cysteine is synthesized from serine through different pathways in different organism groups. In bacteria and plants, cysteine is converted from serine (via acetylserine) by transfer of hydrogen sulfide. In animals, methionine-derived homocysteine is used as sulfur source and its condensation product with serine (cystathionine) is converted to cysteine. Cysteine is metabolized to pyruvate in multiple routes. Methionine is an essential amino acid, which animals cannot synthesize. In bacteria and plants, methionine is synthesized from aspartate. S-Adenosylmethionine (SAM), synthesized from methionine and ATP, is a methyl group donor in many important transfer reactions including DNA methylation for regulation of gene expression. SAM may also be used to regenerate methionine in the methionine salvage pathway.

Modules complete in this genome:
Methionine degradation (M00035)
Cysteine biosynthesis, homocysteine + serine => cysteine (M00338)
